MapMan bin: Amino acid metabolism > biosynthesis > shikimate family > shikimate pathway > 3-deoxy-D-arabino-heptulosonate 7-phosphate (DAHP) synthase
Species: Durio zibethinus
Database: MapMan bin assignment (PLAZA 5.0)
Identifier: 4.1.5.1.1
Parent bin: Amino acid metabolism > biosynthesis > shikimate family > shikimate pathway

Genes assigned to this bin (4):
Duzib041G0655, Duzib084G0183, Duzib093G0836, Duzib116G0809
